Organism: Kurthia sibirica. Proteins placed by automatic annotation (unreviewed entries).

Sub-pathway: D-glyceraldehyde 3-phosphate and beta-D-fructose 6-phosphate from D-ribose 5-phosphate and D-xylulose 5-phosphate (non-oxidative stage)
Step 2 of 3: transaldolase (EC 2.2.1.2). Genes: fsa (DEX24_09500, A0A2U3AKX4)
  D-sedoheptulose 7-phosphate + D-glyceraldehyde 3-phosphate = D-erythrose 4-phosphate + beta-D-fructose 6-phosphate [RHEA:17053]

Pathway: pentose phosphate pathway (carbohydrate degradation) in Kurthia sibirica.
